A KEGG organism pathway
Organism: Tachyglossus aculeatus (Australian echidna) (Eukaryotes > Animals > Mammals > Monotremata)
Genes are placed on KEGG's reference pathway by orthology. The organism may not use every step.
Only part of this genome's gene assignments is listed here.

[Reaction sequence 1]
Step 1: Tetrahydrofolate <=> 5,10-Methylenetetrahydrofolate. 5,10-Methylenetetrahydrofolate + Glycine + H2O <=> Tetrahydrofolate + L-Serine (R00945, EC 2.1.2.1). Catalysed by glycine hydroxymethyltransferase: SHMT2 (119933158), SHMT1 (119942761).
Step 2: 5,10-Methylenetetrahydrofolate <=> 5,10-Methenyltetrahydrofolate. 5,10-Methylenetetrahydrofolate + NADP+ <=> 5,10-Methenyltetrahydrofolate + NADPH (R01220, EC 1.5.1.5). Catalysed by methylenetetrahydrofolate dehydrogenase (NADP+) / methenyltetrahydrofolate cyclohydrolase / formyltetrahydrofolate synthetase: MTHFD1 (119944519). Alternatively: 5,10-Methylenetetrahydrofolate + NAD+ <=> 5,10-Methenyltetrahydrofolate + NADH (R01218, EC 1.5.1.15). Catalysed by methylenetetrahydrofolate dehydrogenase(NAD+) / 5,10-methenyltetrahydrofolate cyclohydrolase: MTHFD2 (119928469), MTHFD2L (119939332).
Step 3: 5,10-Methenyltetrahydrofolate <=> 10-Formyltetrahydrofolate. 5,10-Methenyltetrahydrofolate + H2O <=> 10-Formyltetrahydrofolate + H+ (R01655, EC 3.5.4.9). Catalysed by methylenetetrahydrofolate dehydrogenase (NADP+) / methenyltetrahydrofolate cyclohydrolase / formyltetrahydrofolate synthetase: MTHFD1; methylenetetrahydrofolate dehydrogenase(NAD+) / 5,10-methenyltetrahydrofolate cyclohydrolase: MTHFD2, MTHFD2L.
Step 4: 10-Formyltetrahydrofolate <=> Tetrahydrofolate. Tetrahydrofolate + Formate + ATP <=> ADP + Orthophosphate + 10-Formyltetrahydrofolate (R00943, EC 6.3.4.3). Catalysed by methylenetetrahydrofolate dehydrogenase (NADP+) / methenyltetrahydrofolate cyclohydrolase / formyltetrahydrofolate synthetase: MTHFD1; monofunctional C1-tetrahydrofolate synthase, mitochondrial: MTHFD1L (119945756).

[Reaction sequence 2]
Step 1: L-Methionine => S-Adenosyl-L-methionine. Orthophosphate + Diphosphate + S-Adenosyl-L-methionine <=> ATP + L-Methionine + H2O (R00177, EC 2.5.1.6). Catalysed by S-adenosylmethionine synthetase: MAT2B (119919534), MAT1A (119925823), MAT2A (119934087).
Step 2: S-Adenosyl-L-methionine => S-Adenosyl-L-homocysteine. S-Adenosyl-L-methionine + DNA cytosine <=> S-Adenosyl-L-homocysteine + 5-Methylcytosine in DNA (R04858, EC 2.1.1.37). Catalysed by DNA (cytosine-5)-methyltransferase 1: DNMT1 (119949379); DNA (cytosine-5)-methyltransferase 3: DNMT3A (119932294).
Step 3: S-Adenosyl-L-homocysteine => L-Homocysteine. S-Adenosyl-L-homocysteine + H2O <=> Adenosine + L-Homocysteine (R00192, EC 3.13.2.1). Catalysed by adenosylhomocysteinase: 119927218, AHCYL1 (119930483), AHCYL2 (119933365), AHCY (119937777).
Step 4: L-Serine + L-Homocysteine => L-Cystathionine. L-Serine + L-Homocysteine <=> L-Cystathionine + H2O (R01290, EC 4.2.1.22). Catalysed by cystathionine beta-synthase: CBS (119939961).

[Reaction sequence 3]
Step 1: Choline => Betaine aldehyde. Choline + Acceptor <=> Betaine aldehyde + Reduced acceptor (R01025, EC 1.1.99.1). Catalysed by choline dehydrogenase: CHDH (119950269).
Step 2: Betaine aldehyde => Betaine. Betaine aldehyde + NAD+ + H2O <=> Betaine + NADH + 2 H+ (R02565, EC 1.2.1.8). Catalysed by aldehyde dehydrogenase family 7 member A1: ALDH7A1 (119947963). Alternatively: Betaine aldehyde + NADP+ + H2O <=> Betaine + NADPH + 2 H+ (R02566, EC 1.2.1.8). Catalysed by aldehyde dehydrogenase family 7 member A1: ALDH7A1.

[Reaction sequence 4 (genes listed for only part of it)]
Step 1: Betaine => N,N-Dimethylglycine. Reaction R02821.
Step 2: N,N-Dimethylglycine => Sarcosine. N,N-Dimethylglycine + Tetrahydrofolate + Electron-transferring flavoprotein <=> Sarcosine + 5,10-Methylenetetrahydrofolate + Reduced electron-transferring flavoprotein (R01565, EC 1.5.8.4). Catalysed by dimethylglycine dehydrogenase: DMGDH (119944526).
Step 3: Sarcosine => Glycine. Sarcosine + Tetrahydrofolate + Electron-transferring flavoprotein <=> Glycine + 5,10-Methylenetetrahydrofolate + Reduced electron-transferring flavoprotein (R00611, EC 1.5.8.3). Catalysed by sarcosine dehydrogenase: SARDH (119926959).

[Further reactions]
* L-Cystathionine => L-Cysteine. L-Cystathionine + H2O <=> L-Cysteine + Ammonia + 2-Oxobutanoate (R01001, EC 4.4.1.1). Catalysed by cystathionine gamma-lyase: 119925221, CTH (119927337).
* 5-Methyltetrahydrofolate <=> Tetrahydrofolate. 5-Methyltetrahydrofolate + L-Homocysteine <=> Tetrahydrofolate + L-Methionine (R00946, EC 2.1.1.13). Catalysed by 5-methyltetrahydrofolate--homocysteine methyltransferase: MTR (119940749).
* Tetrahydrofolate <=> 5,10-Methylenetetrahydrofolate. [Protein]-S8-aminomethyldihydrolipoyllysine + Tetrahydrofolate <=> Dihydrolipoylprotein + 5,10-Methylenetetrahydrofolate + Ammonia (R04125, EC 2.1.2.10). Catalysed by glycine cleavage system T protein (aminomethyltransferase): AMT (119950205).
* 5,10-Methylenetetrahydrofolate => 5-Methyltetrahydrofolate. 5-Methyltetrahydrofolate + NADP+ <=> 5,10-Methylenetetrahydrofolate + NADPH + H+ (R01224, EC 1.5.1.53). Catalysed by methylenetetrahydrofolate reductase (NADPH): MTHFR (119928296).
* 5,10-Methylenetetrahydrofolate <=> Dihydrofolate. dUMP + 5,10-Methylenetetrahydrofolate <=> Dihydrofolate + dTMP (R02101, EC 2.1.1.45). Catalysed by thymidylate synthase: TYMS (119928270).
* Dihydrofolate <=> Tetrahydrofolate. Tetrahydrofolate + NAD+ <=> Dihydrofolate + NADH + H+ (R00936, EC 1.5.1.3). Catalysed by dihydrofolate reductase: DHFR (119944531).
* Dihydrofolate <=> Tetrahydrofolate. Tetrahydrofolate + NADP+ <=> Dihydrofolate + NADPH + H+ (R00939, EC 1.5.1.3). Catalysed by dihydrofolate reductase: DHFR.
* 5,10-Methenyltetrahydrofolate => Folinic acid. Folinic acid <=> 5,10-Methenyltetrahydrofolate + H2O (R02300, EC 2.1.2.10). Catalysed by glycine cleavage system T protein (aminomethyltransferase): AMT.
* Folinic acid => 5,10-Methenyltetrahydrofolate. ATP + Folinic acid + H+ <=> ADP + Orthophosphate + 5,10-Methenyltetrahydrofolate (R02301, EC 6.3.3.2). Catalysed by 5-formyltetrahydrofolate cyclo-ligase: MTHFS (119946026).
* 5,10-Methenyltetrahydrofolate <=> 5-Formiminotetrahydrofolate. 5-Formiminotetrahydrofolate + H+ <=> 5,10-Methenyltetrahydrofolate + Ammonia (R02302, EC 4.3.1.4). Catalysed by glutamate formiminotransferase / formiminotetrahydrofolate cyclodeaminase: FTCD (119930977).
* 5-Formiminotetrahydrofolate <=> Tetrahydrofolate. 5-Formiminotetrahydrofolate + L-Glutamate <=> Tetrahydrofolate + N-Formimino-L-glutamate (R02287, EC 2.1.2.5). Catalysed by glutamate formiminotransferase / formiminotetrahydrofolate cyclodeaminase: FTCD.
* 5,10-Methenyltetrahydrofolate => Tetrahydrofolate. 5'-Phosphoribosylglycinamide + 5,10-Methenyltetrahydrofolate + H2O <=> 5'-Phosphoribosyl-N-formylglycinamide + Tetrahydrofolate (R04326, EC 2.1.2.2). Catalysed by phosphoribosylamine--glycine ligase / phosphoribosylglycinamide formyltransferase / phosphoribosylformylglycinamidine cyclo-ligase: GART (119945141).
* Folinic acid => Tetrahydrofolate. Folinic acid + L-Glutamate <=> Tetrahydrofolate + N-Formyl-L-glutamate (R03189, EC 2.1.2.5). Catalysed by glutamate formiminotransferase / formiminotetrahydrofolate cyclodeaminase: FTCD.
* 10-Formyltetrahydrofolate => Tetrahydrofolate. 10-Formyltetrahydrofolate + NADP+ + H2O <=> Tetrahydrofolate + CO2 + NADPH + H+ (R00941, EC 1.5.1.6). Catalysed by formyltetrahydrofolate dehydrogenase: ALDH1L1 (119919484), ALDH1L2 (119936829).
* 10-Formyltetrahydrofolate <=> Tetrahydrofolate. 10-Formyltetrahydrofolate + 5'-Phosphoribosylglycinamide <=> Tetrahydrofolate + 5'-Phosphoribosyl-N-formylglycinamide (R04325, EC 2.1.2.2). Catalysed by phosphoribosylamine--glycine ligase / phosphoribosylglycinamide formyltransferase / phosphoribosylformylglycinamidine cyclo-ligase: GART.
* 10-Formyltetrahydrofolate <=> Tetrahydrofolate. 10-Formyltetrahydrofolate + 1-(5'-Phosphoribosyl)-5-amino-4-imidazolecarboxamide <=> Tetrahydrofolate + 1-(5'-Phosphoribosyl)-5-formamido-4-imidazolecarboxamide (R04560, EC 2.1.2.3). Catalysed by phosphoribosylaminoimidazolecarboxamide formyltransferase / IMP cyclohydrolase: ATIC (119930840).
* Glycine + S-Adenosyl-L-methionine => Sarcosine + S-Adenosyl-L-homocysteine. S-Adenosyl-L-methionine + Glycine <=> S-Adenosyl-L-homocysteine + Sarcosine (R00367, EC 2.1.1.20). Catalysed by glycine N-methyltransferase: GNMT (119940611).
* Folate => Tetrahydrofolate. Tetrahydrofolate + 2 NAD+ <=> Folate + 2 NADH + 2 H+ (R00937, EC 1.5.1.3). Catalysed by dihydrofolate reductase: DHFR.
* Folate => Tetrahydrofolate. Tetrahydrofolate + 2 NADP+ <=> Folate + 2 NADPH + 2 H+ (R00940, EC 1.5.1.3). Catalysed by dihydrofolate reductase: DHFR.
* Folate <=> Dihydrofolate. Dihydrofolate + NAD+ <=> Folate + NADH + H+ (R02235, EC 1.5.1.3). Catalysed by dihydrofolate reductase: DHFR.
* Folate <=> Dihydrofolate. Dihydrofolate + NADP+ <=> Folate + NADPH + H+ (R02236, EC 1.5.1.3). Catalysed by dihydrofolate reductase: DHFR.

[Other genes on the map]
* GLDC (119948052): glycine cleavage system P protein (glycine dehydrogenase) [K00281; EC 1.4.4.2]
* DLD (119920945): dihydrolipoyl dehydrogenase [K00382; EC 1.8.1.4]
* GCSH (119935175): glycine cleavage system H protein [K02437]

The pathway described above: One carbon pool by folate - Tachyglossus aculeatus (Australian echidna)
KEGG pathway tacu00670
Class: Metabolism > Metabolism of cofactors and vitamins

[Modules complete in this genome]
* Methionine degradation (M00035)
* C1-unit interconversion, eukaryotes (M00141)
* Cysteine biosynthesis, homocysteine + serine => cysteine (M00338)
* Betaine biosynthesis, choline => betaine (M00555)
* Glycine cleavage system (M00621)
* Betaine metabolism, animals, betaine => glycine (M00974)
